# Taurine and hypotaurine metabolism - Streptomyces longhuiensis
KEGG pathway slon00430
Organism: Streptomyces longhuiensis (Prokaryotes > Bacteria > Actinomycetota > Streptomyces)
The steps and any description are KEGG's general ones. This genome's genes are matched to them by orthology.
Class: Metabolism > Metabolism of other amino acids

Phosphate acetyltransferase-acetate kinase pathway, acetyl-CoA => acetate (module M00579, complete in this genome):
1. Acetyl-CoA <=> Acetyl phosphate. Acetyl-CoA + Orthophosphate <=> CoA + Acetyl phosphate (R00230, EC 2.3.1.8). Catalysed by phosphate acetyltransferase: pta (LGI35_29720).
2. Acetyl phosphate <=> Acetate. ATP + Acetate <=> ADP + Acetyl phosphate (R00315, EC 2.7.2.1). Catalysed by acetate kinase: LGI35_00845, LGI35_29715.

Further reactions:
  L-Cysteate => Taurine. L-Cysteate <=> Taurine + CO2 (R01682, EC 4.1.1.15). Catalysed by glutamate decarboxylase: LGI35_05620, LGI35_25015.
  2-Oxoglutarate + Taurine => L-Glutamate + Sulfoacetaldehyde. Taurine + 2-Oxoglutarate <=> Sulfoacetaldehyde + L-Glutamate (R01684, EC 2.6.1.55). Catalysed by taurine---2-oxoglutarate transaminase: LGI35_24245.
  L-Glutamate => 2-Oxoglutarate. L-Glutamate + NAD+ + H2O <=> 2-Oxoglutarate + Ammonia + NADH + H+ (R00243, EC 1.4.1.2). Catalysed by glutamate dehydrogenase: LGI35_19405.
  Taurine => 5-L-Glutamyl-taurine. (5-L-Glutamyl)-peptide + Taurine <=> Peptide + 5-L-Glutamyl-taurine (R01687, EC 2.3.2.2). Catalysed by gamma-glutamyltranspeptidase / glutathione hydrolase: ggt (LGI35_34210), LGI35_34320.
  Taurine => Aminoacetaldehyde + Sulfite. Taurine + 2-Oxoglutarate + Oxygen <=> Sulfite + Aminoacetaldehyde + Succinate + CO2 (R05320, EC 1.14.11.17). Catalysed by taurine dioxygenase: LGI35_04930, LGI35_37070.
  L-Alanine <=> Pyruvate. L-Alanine + NAD+ + H2O <=> Pyruvate + Ammonia + NADH + H+ (R00396, EC 1.4.1.1). Catalysed by alanine dehydrogenase: ald (LGI35_12405).
  3-Sulfino-L-alanine => Hypotaurine. 3-Sulfino-L-alanine <=> Hypotaurine + CO2 (R02466, EC 4.1.1.15). Catalysed by glutamate decarboxylase: LGI35_05620, LGI35_25015.

Modules complete in this genome:
  Phosphate acetyltransferase-acetate kinase pathway, acetyl-CoA => acetate (M00579)
